# Pantothenate and CoA biosynthesis - Geomonas paludis
KEGG pathway gpl00770
Organism: Geomonas paludis (Prokaryotes > Bacteria > Thermodesulfobacteriota > Geomonas)
Projected from a reference pathway through KEGG orthologs, so not all of it need apply to this organism.
Class: Metabolism > Metabolism of cofactors and vitamins

## Coenzyme A biosynthesis, pantothenate => CoA (module M00120, complete in this genome)
1) Pantothenate => D-4'-Phosphopantothenate. ATP + Pantothenate <=> ADP + D-4'-Phosphopantothenate (R03018, EC 2.7.1.33). Catalysed by type III pantothenate kinase: M1B72_10085.
2) D-4'-Phosphopantothenate => (R)-4'-Phosphopantothenoyl-L-cysteine. CTP + D-4'-Phosphopantothenate + L-Cysteine <=> CMP + Diphosphate + (R)-4'-Phosphopantothenoyl-L-cysteine (R04231, EC 6.3.2.5). Catalysed by phosphopantothenoylcysteine decarboxylase / phosphopantothenate---cysteine ligase: coaBC (M1B72_08235).
3) (R)-4'-Phosphopantothenoyl-L-cysteine => Pantetheine 4'-phosphate. (R)-4'-Phosphopantothenoyl-L-cysteine <=> Pantetheine 4'-phosphate + CO2 (R03269, EC 4.1.1.36). Catalysed by phosphopantothenoylcysteine decarboxylase / phosphopantothenate---cysteine ligase: coaBC.
4) Pantetheine 4'-phosphate <=> Dephospho-CoA. ATP + Pantetheine 4'-phosphate <=> Diphosphate + Dephospho-CoA (R03035, EC 2.7.7.3). Catalysed by pantetheine-phosphate adenylyltransferase: coaD (M1B72_09390).
5) Dephospho-CoA => CoA. ATP + Dephospho-CoA <=> ADP + CoA (R00130, EC 2.7.1.24). Catalysed by dephospho-CoA kinase: coaE (M1B72_18405).

## Pantothenate biosynthesis, valine/L-aspartate => pantothenate (module M00119, partly present)
1) L-Valine <=> 3-Methyl-2-oxobutanoic acid. L-Valine + 2-Oxoglutarate <=> 3-Methyl-2-oxobutanoic acid + L-Glutamate (R01214, EC 2.6.1.42). Catalysed by branched-chain amino acid aminotransferase: M1B72_18845.
2) 3-Methyl-2-oxobutanoic acid => 2-Dehydropantoate. 5,10-Methylenetetrahydrofolate + 3-Methyl-2-oxobutanoic acid + H2O <=> Tetrahydrofolate + 2-Dehydropantoate (R01226, EC 2.1.2.11). Catalysed by 3-methyl-2-oxobutanoate hydroxymethyltransferase: panB (M1B72_15255).
3) 2-Dehydropantoate <=> (R)-Pantoate. Reaction R02472. No gene is listed for this step.
4) New starting compound: L-Aspartate => beta-Alanine. L-Aspartate <=> beta-Alanine + CO2 (R00489, EC 4.1.1.11). Catalysed by aspartate 1-decarboxylase: M1B72_15245.
5) (R)-Pantoate + beta-Alanine => Pantothenate. ATP + (R)-Pantoate + beta-Alanine <=> AMP + Diphosphate + Pantothenate (R02473, EC 6.3.2.1). Catalysed by pantoate--beta-alanine ligase: panC (M1B72_15250).

## Further reactions
* Pantetheine 4'-phosphate <=> Dephospho-CoA. Dephospho-CoA + H2O <=> Pantetheine 4'-phosphate + AMP (R03036, EC 3.6.1.9). Catalysed by nucleoside triphosphate diphosphatase: mazG (M1B72_16895).
* CoA + Apo-[acyl-carrier protein] => Acyl-carrier protein + Adenosine 3',5'-bisphosphate. CoA + Apo-[acyl-carrier protein] <=> Adenosine 3',5'-bisphosphate + Acyl-carrier protein (R01625, EC 2.7.8.7, 2.7.8.-). Catalysed by holo-[acyl-carrier protein] synthase: M1B72_06010; 4'-phosphopantetheinyl transferase: M1B72_11275.
* Acyl-carrier protein => Pantetheine 4'-phosphate + Apo-[acyl-carrier protein]. Acyl-carrier protein + H2O <=> Pantetheine 4'-phosphate + Apo-[acyl-carrier protein] (R01623, EC 3.1.4.14). Catalysed by acyl carrier protein phosphodiesterase: M1B72_11620.
* Pyruvate => (S)-2-Acetolactate. (S)-2-Acetolactate + CO2 <=> 2 Pyruvate (R00226, EC 2.2.1.6). Catalysed by acetolactate synthase I/II/III large subunit: ilvB (M1B72_13950); acetolactate synthase I/III small subunit: ilvN (M1B72_13945).
* (S)-2-Acetolactate => (R)-2,3-Dihydroxy-3-methylbutanoate. (R)-2,3-Dihydroxy-3-methylbutanoate + NADP+ <=> (S)-2-Acetolactate + NADPH + H+ (R04439, EC 1.1.1.86). Catalysed by ketol-acid reductoisomerase: ilvC (M1B72_14010).
* (R)-2,3-Dihydroxy-3-methylbutanoate => 3-Methyl-2-oxobutanoic acid. (R)-2,3-Dihydroxy-3-methylbutanoate <=> 3-Methyl-2-oxobutanoic acid + H2O (R04441, EC 4.2.1.9). Catalysed by dihydroxy-acid dehydratase: ilvD (M1B72_13955).
* Pantetheine => Pantetheine 4'-phosphate. ATP + Pantetheine <=> ADP + Pantetheine 4'-phosphate (R02971, EC 2.7.1.33). Catalysed by type III pantothenate kinase: M1B72_10085.
* N-((R)-Pantothenoyl)-L-cysteine => (R)-4'-Phosphopantothenoyl-L-cysteine. ATP + N-((R)-Pantothenoyl)-L-cysteine <=> ADP + (R)-4'-Phosphopantothenoyl-L-cysteine (R04391, EC 2.7.1.33). Catalysed by type III pantothenate kinase: M1B72_10085.

## Modules complete in this genome
* Valine/isoleucine biosynthesis, pyruvate => valine / 2-oxobutanoate => isoleucine (M00019)
* Coenzyme A biosynthesis, pantothenate => CoA (M00120)
